A KEGG organism pathway
Organism: Rousettus aegyptiacus (Egyptian rousette) (Eukaryotes > Animals > Mammals > Chiroptera)
Projected from a reference pathway through KEGG orthologs, so not all of it need apply to this organism.

Interactions and regulation (reference wiring, genes placed by orthology)
- Key: -> activation, -| inhibition, => induced expression, =| repressed expression, --- binding, -+- dissociation, ..> indirect effect, -/- lost interaction, ... state change.
- HPSE/HPSE2 ... SDC1
- SDC1 -> MAPK1/MAPK3 (phosphorylation, indirect effect)
- MAPK1/MAPK3 => MMP9; PLAU; PLAUR (indirect effect)
- MMP9 -| SDC1
- ERBB2 -> GRB2
- ERBB2 --- CD44
- CD44 -> VAV2/VAV1/VAV3
- CD44 --- Hyaluronic acid
- VAV2/VAV1/VAV3 -> RAC1
- GRB2 -> HRAS group (HRAS, KRAS, NRAS, RRAS, RRAS2, MRAS) (indirect effect)
- HRAS group -> BRAF/RAF1/ARAF
- BRAF/RAF1/ARAF -> MAP2K1/MAP2K2 (phosphorylation)
- MAP2K1/MAP2K2 -> MAPK1/MAPK3 (phosphorylation)
- SRC -> CTTN/HCLS1 (phosphorylation)
- COL1A1/COL1A2 -> ITGA2/ITGB1
- VTN -> ITGAV/ITGB3
- VTN --- Heparan sulfate
- Heparan sulfate --- ITGA2/ITGB1
- SDC1 -> ITGAV/ITGB3
- CD44 --- CDC42; IQGAP1
- IQGAP1 -> MAPK1/MAPK3
- MAPK1/MAPK3 phosphorylates ELK1 and ESR1
- ESR1 => CCND1
- ELK1 => CCND1
- CDC42 -> PAK1
- PAK1 --- FLNA; TIAM1
- TIAM1 -> RAC1
- RAC1 ..> PAK1
- the complex of CDC42 + IQGAP1 --- ACTB/ACTG1
- FN1 --- Heparan sulfate
- FN1 -> ITGAV/ITGB5
- Binding domain for HGF in heparin/heparan sulfate --- HGF
- HGF -> MET
- MET -> GAB1; GRB2
- BRAF/RAF1/ARAF -> MAPK1/MAPK3 (phosphorylation, indirect effect)
- GAB1 -> PIK3CB group (PIK3CB, PIK3CA, PIK3CD, PIK3R1, PIK3R2, 107517899 [PIK3R1_2_3])
- PIK3CB group -> AKT1/AKT3/AKT2 (phosphorylation, indirect effect)
- CD44 -> TIAM1; ARHGEF1; ARHGEF12
- ARHGEF12 -> RHOA
- RHOA -> PLCE1
- PLCE1 ..> ITPR1/ITPR2/ITPR3
- ITPR1/ITPR2/ITPR3 -> CAMK2A group (CAMK2A, CAMK2G, CAMK2D, CAMK2B) (indirect effect)
- CAMK2A group phosphorylates FLNA
- ARHGEF1 --- RHOA
- RHOA --- ROCK1/ROCK2
- ROCK1/ROCK2 ..> ANK1/ANK2/ANK3
- ROCK1/ROCK2 -> GAB1; SLC9A1; PPP1CA group (PPP1CA, PPP1CB, PPP1CC, PPP1R12A, PPP1R12B, PPP1R12C) (phosphorylation)
- ANK1/ANK2/ANK3 --- TIAM1
- FN1 -> ITGA5/ITGB1; SDC2
- SDC2 -> EZR; RDX; MSN
- EZR -> ACTB/ACTG1
- MSN -> ACTB/ACTG1
- RDX -> ACTB/ACTG1
- SDC1 -> WNT1
- WNT1 -> FZD2 group (FZD2, FZD3, FZD4, FZD8, FZD5, FZD6, FZD1, FZD7, FZD10, FZD9)
- FZD2 group -> CTNNB1 (indirect effect)
- CD44 --- ANK1/ANK2/ANK3
- ANK1/ANK2/ANK3 -> ITPR1/ITPR2/ITPR3
- CD44 --- NANOG; TWIST2
- NANOG --- the complex of DDX5 + DROSHA; STAT3
- FN1 --- Binding domain for FGF2 in heparin/heparan sulfate
- FN1 -> SDC4
- Binding domain for FGF2 in heparin/heparan sulfate --- FGF2
- FGF2 -> FGFR1
- FGFR1 -> FRS2; PLCG1/PLCG2
- PLCG1/PLCG2 -> PRKCA/PRKCB/PRKCG (indirect effect)
- FRS2 -> the complex of GRB2 + PTPN11/107510717 [PTPN11] (indirect effect)
- the complex of GRB2 + PTPN11/107510717 [PTPN11] -> SOS2/SOS1
- SOS2/SOS1 -> HRAS group
- HRAS group -> MAPK1/MAPK3 (phosphorylation, indirect effect)
- ITGA5/ITGB1 -> SRC
- SRC -> PTK2
- SDC4 -> PRKCA; NUDT16L1; PXN; PTK2
- the complex of EGFR + CAV1/CAV2/CAV3 ..> CD63
- Binding domain for FGF2 in heparin/heparan sulfate --- HBEGF
- FGFR1 -> MAPK1/MAPK3 (phosphorylation, indirect effect)
- HBEGF -> EGFR
- EGFR -> MAPK1/MAPK3 (phosphorylation, indirect effect)
- GPC1 -> HBEGF; FGF2
- DCN --- IGF1; EGFR; the complex of TLR2 + TLR4; ERBB2/ERBB3/ERBB4; MET
- DCN -| TGFB1
- IGF1 --- IGF1R
- IGF1R -> PIK3CB group (phosphorylation)
- PIK3CB group -> PDPK1 (indirect effect)
- AKT1/AKT3/AKT2 -> MTOR (indirect effect)
- MTOR -> RPS6KB2/RPS6KB1 (phosphorylation)
- RPS6KB2/RPS6KB1 -> the complex of EIF4B + RPS6/107511411 [RP-S6e]
- PDPK1 -> RPS6KB2/RPS6KB1 (indirect effect)
- EGFR -> CASP3; MAPK1/MAPK3 (indirect effect)
- MAPK1/MAPK3 => CDKN1A (indirect effect)
- ERBB2/ERBB3/ERBB4 -| CTNNB1; MYC; HIF1A/107505295 [HIF1A] (indirect effect)
- MYC => TFAP4
- TFAP4 -| CDKN1A
- CTNNB1 => VEGFA
- HIF1A/107505295 [HIF1A] => VEGFA
- the complex of TLR2 + TLR4 => PDCD4; TNF; IL12B (indirect effect)
- MET --- CBL
- CBL -| MYC; CTNNB1; HIF1A/107505295 [HIF1A] (indirect effect)
- CBL => TIMP3; THBS1 (indirect effect)
- THBS1 -| MMP2; MMP9
- MMP2 -| VEGFA
- VEGFA -| KDR
- MMP9 -| VEGFA
- TIMP3 -| MMP2; MMP9
- Heparan sulfate --- WNT1 group (WNT1, WNT2B, WNT2, WNT3, WNT3A, WNT4, WNT5B, WNT5A, WNT6, WNT7A, WNT7B, WNT8B, WNT8A, WNT9B, WNT9A, WNT10B, WNT10A, WNT11, WNT16)
- WNT1 group -> FZD2 group
- GPC3 -> IGF2; WNT1 group
- IGF2 -> IGF1R
- IGF1R -> MAPK1/MAPK3 (phosphorylation, indirect effect)
- SHH/IHH --- Heparan sulfate
- SHH/IHH -> GPC3
- SHH/IHH -+- PTCH1
- PTCH1 --- SMO
- LUM -> FASLG
- LUM -| MDM2; TGFB2
- FASLG -> FAS
- TGFB2 -> SMAD2 (phosphorylation, indirect effect)
- MDM2 -| TP53
- HSPG2 -> ITGA2/ITGB1; VEGFA
- HSPG2 ... HSPG2
- ITGA2/ITGB1 -> PTPN6; PRKACB/PRKACA
- PTPN6 -| KDR (dephosphorylation)
- PRKACB/PRKACA -> PTK2 (phosphorylation)
- PTK2 -> MAPK14 group (MAPK14, MAPK13, MAPK12, MAPK11)
- MAPK14 group -> HSPB2 (phosphorylation)
- VEGFA -> KDR
- Heparan sulfate --- VEGFA

Genes
- WNT2B (107499803): protein Wnt-2b isoform X2 [K00182]
- WNT2 (107505364): protein Wnt-2 isoform X4 [K00182]
- WNT3 (107508173): proto-oncogene Wnt-3 [K00312]
- WNT3A (107509667): protein Wnt-3a [K00312]
- WNT4 (107513057): protein Wnt-4 isoform X1 [K00408]
- WNT5B (107500582): protein Wnt-5b isoform X2 [K00444]
- WNT5A (107503411): protein Wnt-5a [K00444]
- WNT6 (107516780): protein Wnt-6 isoform X1 [K00445]
- WNT7A (107502411): protein Wnt-7a [K00572]
- WNT7B (107505517): protein Wnt-7b isoform X1 [K00572]
- WNT8B (107499773): protein Wnt-8b [K00714]
- WNT8A (107518710): protein Wnt-8a [K00714]
- PIK3CB (107513958): phosphatidylinositol 4,5-bisphosphate 3-kinase catalytic subunit beta isoform isoform X1 [K00922; EC 2.7.1.153]
- PIK3CA (107517828): phosphatidylinositol 4,5-bisphosphate 3-kinase catalytic subunit alpha isoform [K00922; EC 2.7.1.153]
- PIK3CD (107520152): phosphatidylinositol 4,5-bisphosphate 3-kinase catalytic subunit delta isoform isoform X1 [K00922; EC 2.7.1.153]
- WNT9B (107508172): protein Wnt-9b [K01064]
- WNT9A (107509675): protein Wnt-9a [K01064]
- PLCG1 (107506741): 1-phosphatidylinositol 4,5-bisphosphate phosphodiesterase gamma-1 isoform X1 [K01116; EC 3.1.4.11]
- PLAU (107498139): urokinase-type plasminogen activator [K01348; EC 3.4.21.73]
- WNT10B (107514289): protein Wnt-10b [K01357]
- WNT10A (107516694): protein Wnt-10a [K01357]
- CTSV (107500189): cathepsin L2 [K01365; EC 3.4.22.15]
- CTSL (107502729): LOW QUALITY PROTEIN: cathepsin L1 [K01365; EC 3.4.22.15]
- 107518088: cathepsin L1-like isoform X1 [K01365; EC 3.4.22.15]
- WNT11 (107519202): protein Wnt-11 [K01384]
- MMP2 (107499669): 72 kDa type IV collagenase [K01398; EC 3.4.24.24]
- MMP9 (107514536): matrix metalloproteinase-9 [K01403; EC 3.4.24.35]
- WNT16 (107500238): protein Wnt-16 [K01558]
- CTNNB1 (107519993): catenin beta-1 [K02105]
- CASP3 (107510456): caspase-3 [K02187; EC 3.4.22.56]
- FZD2 (107508108): frizzled-2 [K02235]
- FZD3 (107510778): frizzled-3 isoform X1 [K02329]
- FZD4 (107518567): frizzled-4 [K02354]
- FZD8 (107505121): frizzled-8 [K02375]
- FZD5 (107505167): frizzled-5 [K02375]
- FZD6 (107512212): frizzled-6 isoform X2 [K02376]
- FZD1 (107500880): frizzled-1 [K02432]
- FZD7 (107519374): frizzled-7 [K02432]
- PIK3R1 (107498704): phosphatidylinositol 3-kinase regulatory subunit alpha isoform X1 [K02649]
- 107517899: phosphoinositide-3-kinase regulatory subunit alpha/beta/delta [K02649]
- PIK3R2 (107521668): phosphatidylinositol 3-kinase regulatory subunit beta isoform X1 [K02649]
- PRKCA (107510307): protein kinase C alpha type isoform X1 [K02677; EC 2.7.11.13]
- HRAS (107507127): GTPase HRas isoform X1 [K02833]
- FZD10 (107511534): frizzled-10 [K02842]
- FZD9 (107511767): frizzled-9 [K02842]
- 107511411: small subunit ribosomal protein S6e [K02991]
- RPS6 (107518598): small subunit ribosomal protein S6e [K02991]
- SOS2 (107511436): son of sevenless homolog 2 [K03099]
- SOS1 (107519446): son of sevenless homolog 1 isoform X1 [K03099]
- TNF (107498497): tumor necrosis factor [K03156]
- WNT1 (107514294): proto-oncogene Wnt-1 [K03209]
- EIF4B (107509840): eukaryotic translation initiation factor 4B isoform X1 [K03258]
- DROSHA (107507258): ribonuclease 3 isoform X1 [K03685; EC 3.1.26.3]
- PLAUR (107512306): urokinase plasminogen activator surface receptor [K03985]
- PRKACB (107511590): cAMP-dependent protein kinase catalytic subunit beta isoform X1 [K04345; EC 2.7.11.11]
- PRKACA (107519437): cAMP-dependent protein kinase catalytic subunit alpha [K04345; EC 2.7.11.11]
- EGFR (107498193): epidermal growth factor receptor isoform X1 [K04361; EC 2.7.10.1]
- FGFR1 (107515961): fibroblast growth factor receptor 1 isoform X1 [K04362; EC 2.7.10.1]
- GRB2 (107503781): growth factor receptor-bound protein 2 [K04364]
- BRAF (107504052): serine/threonine-protein kinase B-raf isoform X2 [K04365; EC 2.7.11.1]
- RAF1 (107519729): RAF proto-oncogene serine/threonine-protein kinase isoform X1 [K04366; EC 2.7.11.1]
- MAP2K1 (107508942): dual specificity mitogen-activated protein kinase kinase 1 isoform X1 [K04368; EC 2.7.12.2]
- MAP2K2 (107510634): dual specificity mitogen-activated protein kinase kinase 2 isoform X1 [K04369; EC 2.7.12.2]
- MAPK1 (107497830): mitogen-activated protein kinase 1 [K04371; EC 2.7.11.24]
- MAPK3 (107515836): mitogen-activated protein kinase 3 isoform X1 [K04371; EC 2.7.11.24]
- ELK1 (107509357): ETS domain-containing protein Elk-1 [K04375]
- MYC (107506202): myc proto-oncogene protein [K04377]
- FASLG (107512052): tumor necrosis factor ligand superfamily member 6 [K04389]
- FAS (107502212): tumor necrosis factor receptor superfamily member 6 isoform X1 [K04390]
- RAC1 (107515925): ras-related C3 botulinum toxin substrate 1 isoform X2 [K04392]
- CDC42 (107513058): cell division control protein 42 homolog isoform X1 [K04393]
- PAK1 (107519160): serine/threonine-protein kinase PAK 1 isoform X1 [K04409; EC 2.7.11.1]
- FLNA (107499467): LOW QUALITY PROTEIN: filamin-A [K04437]
- MAPK14 (107497883): mitogen-activated protein kinase 14 isoform X1 [K04441; EC 2.7.11.24]
- MAPK13 (107497895): mitogen-activated protein kinase 13 [K04441; EC 2.7.11.24]
- MAPK12 (107500264): mitogen-activated protein kinase 12 isoform X1 [K04441; EC 2.7.11.24]
- MAPK11 (107500274): mitogen-activated protein kinase 11 isoform X4 [K04441; EC 2.7.11.24]
- TP53 (107515689): cellular tumor antigen p53 isoform X1 [K04451]
- AKT1 (107498395): RAC-alpha serine/threonine-protein kinase [K04456; EC 2.7.11.1]
- AKT3 (107513978): RAC-gamma serine/threonine-protein kinase isoform X1 [K04456; EC 2.7.11.1]
- AKT2 (107521783): RAC-beta serine/threonine-protein kinase isoform X1 [K04456; EC 2.7.11.1]
- SMAD2 (107512663): mothers against decapentaplegic homolog 2 isoform X1 [K04500]
- CCND1 (107503391): G1/S-specific cyclin-D1 [K04503]
- RHOA (107513350): transforming protein RhoA [K04513]
- ROCK1 (107520580): rho-associated protein kinase 1 isoform X1 [K04514; EC 2.7.11.39]
- CAMK2A (107497167): calcium/calmodulin-dependent protein kinase type II subunit alpha isoform X1 [K04515; EC 2.7.11.17]
- CAMK2G (107498266): calcium/calmodulin-dependent protein kinase type II subunit gamma isoform X1 [K04515; EC 2.7.11.17]
- CAMK2D (107510894): calcium/calmodulin-dependent protein kinase type II subunit delta isoform X1 [K04515; EC 2.7.11.17]
- CAMK2B (107512385): calcium/calmodulin-dependent protein kinase type II subunit beta isoform X1 [K04515; EC 2.7.11.17]
- DCN (107518651): decorin [K04660]
- RPS6KB2 (107503682): ribosomal protein S6 kinase beta-2 isoform X1 [K04688; EC 2.7.11.1]
- RPS6KB1 (107510136): ribosomal protein S6 kinase beta-1 isoform X1 [K04688; EC 2.7.11.1]
- STAT3 (107513823): signal transducer and activator of transcription 3 isoform X1 [K04692]
- CBL (107507930): E3 ubiquitin-protein ligase CBL [K04707; EC 2.3.2.27]
- ITPR1 (107504134): inositol 1,4,5-trisphosphate receptor type 1 isoform X1 [K04958]
- ITPR2 (107497427): inositol 1,4,5-trisphosphate receptor type 2 isoform X1 [K04959]
- ITPR3 (107511965): inositol 1,4,5-trisphosphate receptor type 3 isoform X1 [K04960]
- ERBB2 (107520699): receptor tyrosine-protein kinase erbB-2 isoform X1 [K05083; EC 2.7.10.1]
- ERBB3 (107521255): receptor tyrosine-protein kinase erbB-3 [K05084; EC 2.7.10.1]
- ERBB4 (107517636): receptor tyrosine-protein kinase erbB-4 isoform X1 [K05085; EC 2.7.10.1]
- IGF1R (107509347): insulin-like growth factor 1 receptor isoform X1 [K05087; EC 2.7.10.1]
- KDR (107520899): vascular endothelial growth factor receptor 2 [K05098; EC 2.7.10.1]
- MET (107497465): hepatocyte growth factor receptor isoform X1 [K05099; EC 2.7.10.1]
- IL12B (107521891): interleukin-12 subunit beta [K05425]
- VEGFA (107502007): vascular endothelial growth factor A isoform X2 [K05448]
- IGF1 (107501166): insulin-like growth factor I isoform X1 [K05459]
- HGF (107501285): hepatocyte growth factor isoform X1 [K05460]
- ACTB (107515934): actin, cytoplasmic 1 [K05692]
- ACTG1 (107520262): actin, cytoplasmic 2 [K05692]
- PTPN6 (107519829): tyrosine-protein phosphatase non-receptor type 6 isoform X1 [K05697; EC 3.1.3.48]
- SRC (107512598): proto-oncogene tyrosine-protein kinase Src isoform X1 [K05704; EC 2.7.10.2]
- FN1 (107513401): LOW QUALITY PROTEIN: fibronectin [K05717]
- ITGB1 (107499295): integrin beta-1 isoform X1 [K05719]
- PTK2 (107504408): focal adhesion kinase 1 isoform X1 [K05725; EC 2.7.10.2]
- VAV2 (107502025): guanine nucleotide exchange factor VAV2-like [K05730]
- VAV1 (107511258): proto-oncogene vav isoform X1 [K05730]
- VAV3 (107518292): guanine nucleotide exchange factor VAV3 isoform X1 [K05730]
- TIAM1 (107519567): T-lymphoma invasion and metastasis-inducing protein 1 [K05731]
- SLC9A1 (107503560): sodium/hydrogen exchanger 1 [K05742]
- PXN (107501228): paxillin isoform X2 [K05760]
- RDX (107498251): radixin isoform X1 [K05762]
- MSN (107500966): moesin [K05763]
- PLCG2 (107521319): 1-phosphatidylinositol 4,5-bisphosphate phosphodiesterase gamma-2 isoform X2 [K05859; EC 3.1.4.11]
- PLCE1 (107520393): 1-phosphatidylinositol 4,5-bisphosphate phosphodiesterase epsilon-1 isoform X1 [K05860; EC 3.1.4.11]
- CTTN (107503356): cortactin [K06106]
- HCLS1 (107517757): cortactin [K06106]
- PTCH1 (107518086): protein patched homolog 1 isoform X1 [K06225]
- SMO (107512804): smoothened homolog [K06226]
- COL1A1 (107517613): collagen alpha-1(I) chain [K06236]
- COL1A2 (107518820): collagen alpha-2(I) chain [K06236]
- VTN (107497419): vitronectin [K06251]
- HSPG2 (107513054): basement membrane-specific heparan sulfate proteoglycan core protein isoform X1 [K06255]
- CD44 (107499244): CD44 antigen [K06256]
- SDC1 (107510835): syndecan-1 [K06257]
- PPP1CA (107503728): serine/threonine-protein phosphatase PP1-alpha catalytic subunit [K06269; EC 3.1.3.16]
- PPP1CB (107511165): serine/threonine-protein phosphatase PP1-beta catalytic subunit [K06269; EC 3.1.3.16]
- PPP1CC (107513247): serine/threonine-protein phosphatase PP1-gamma catalytic subunit [K06269; EC 3.1.3.16]
- PPP1R12A (107503696): protein phosphatase 1 regulatory subunit 12A isoform X1 [K06270]
- PDPK1 (107498762): 3-phosphoinositide-dependent protein kinase 1 isoform X1 [K06276; EC 2.7.11.1]
- CAV1 (107497470): caveolin-1 isoform X1 [K06278]
- ITGA2 (107509660): integrin alpha-2 [K06481]
- ITGA5 (107521082): integrin alpha-5 isoform X1 [K06484]
- ITGAV (107513835): integrin alpha-V isoform X1 [K06487]
- ITGB3 (107501647): integrin beta-3 [K06493]
- CD63 (107521263): CD63 antigen [K06497]
- ITGB5 (107505238): integrin beta-5 [K06588]
- CDKN1A (107514682): cyclin-dependent kinase inhibitor 1 [K06625]
- MDM2 (107512674): E3 ubiquitin-protein ligase Mdm2 [K06643; EC 2.3.2.27]
- MTOR (107513109): serine/threonine-protein kinase mTOR isoform X2 [K07203; EC 2.7.11.1]
- 107510717: tyrosine-protein phosphatase non-receptor type 11-like isoform X1 [K07293; EC 3.1.3.48]
- PTPN11 (107513271): tyrosine-protein phosphatase non-receptor type 11 isoform X1 [K07293; EC 3.1.3.48]
- ARHGEF12 (107513342): rho guanine nucleotide exchange factor 12 [K07532]
- KRAS (107497434): GTPase KRas isoform X1 [K07827]
- NRAS (107499847): LOW QUALITY PROTEIN: GTPase NRas [K07828]
- RRAS (107498824): ras-related protein R-Ras isoform X1 [K07829]
- RRAS2 (107521687): ras-related protein R-Ras2 [K07830]
- MRAS (107513955): ras-related protein M-Ras isoform X1 [K07831]
- HPSE (107516475): heparanase isoform X1 [K07964; EC 3.2.1.166]
- HPSE2 (107520389): heparanase 2 [K07965; EC 3.2.1.-]
- EZR (107514720): ezrin [K08007]
- GPC1 (107510584): glypican 1 [K08107]
- GPC3 (107504384): glypican 3 [K08109]
- LUM (107518652): lumican [K08122]
- 107505295: hypoxia-inducible factor 1-alpha [K08268]
- HIF1A (107509336): hypoxia-inducible factor 1-alpha [K08268]
- HBEGF (107521572): proheparin-binding EGF-like growth factor isoform X1 [K08523]
- ESR1 (107513028): estrogen receptor isoform X1 [K08550]
- ARAF (107509353): serine/threonine-protein kinase A-Raf isoform X1 [K08845; EC 2.7.11.1]
- TWIST2 (107510563): twist [K09069]
- TFAP4 (107521698): transcription factor AP-4 [K09108]
- ANK2 (107510864): ankyrin-2 [K09255]
- ANK3 (107501457): ankyrin-3 [K09259]
- HOXD10 (107504962): homrobox protein Hox-D10 [K09295]
- HSPB2 (107512972): heat shock protein beta-2 [K09543]
- GAB1 (107499274): GRB2-associated-binding protein 1 isoform X1 [K09593]
- TLR2 (107510758): toll-like receptor 2 isoform X1 [K10159]
- TLR4 (107514466): toll-like receptor 4 isoform X1 [K10160]
- NANOG (107501668): homeobox protein NANOG isoform X1 [K10164]
- ANK1 (107501345): ankyrin-1 [K10380]
- SHH (107518868): sonic hedgehog protein isoform X3 [K11988]
- IHH (107516788): indian hedgehog protein [K11989]
- PPP1R12B (107502991): protein phosphatase 1 regulatory subunit 12B isoform X1 [K12329]
- ARHGEF1 (107502587): rho guanine nucleotide exchange factor 1 isoform X1 [K12330]
- FRS2 (107514507): fibroblast growth factor receptor substrate 2 [K12461]
- DDX5 (107502115): probable ATP-dependent RNA helicase DDX5 [K12823; EC 5.6.2.7]
- CAV2 (107497469): caveolin-2 [K12958]
- CAV3 (107504953): caveolin-3 [K12959]
- TGFB1 (107505490): transforming growth factor beta-1 proprotein isoform X1 [K13375]
- TGFB2 (107520844): transforming growth factor beta-2 proprotein isoform X1 [K13376]
- IGF2 (107513179): insulin-like growth factor II isoform X1 [K13769]
- SDC2 (107500342): syndecan-2 [K16336]
- SDC4 (107514561): syndecan 4 [K16338]
- IQGAP1 (107514129): ras GTPase-activating-like protein IQGAP1 [K16848]
- THBS1 (107514453): LOW QUALITY PROTEIN: thrombospondin-1 [K16857]
- PDCD4 (107511390): programmed cell death protein 4 [K16865]
- TIMP3 (107519215): metalloproteinase inhibitor 3 [K16866]
- NUDT16L1 (107521686): NUDT16-like protein 1 [K16867]
- ROCK2 (107501194): rho-associated protein kinase 2 isoform X1 [K17388; EC 2.7.11.39]
- PPP1R12C (107515441): protein phosphatase 1 regulatory subunit 12C isoform X1 [K17457]
- FGF2 (107518501): fibroblast growth factor 2 [K18497]
- PRKCB (107516091): protein kinase C beta type isoform X1 [K19662; EC 2.7.11.13]
- PRKCG (107503061): protein kinase C gamma type isoform X2 [K19663; EC 2.7.11.13]

The pathway described above: Proteoglycans in cancer - Rousettus aegyptiacus (Egyptian rousette)
KEGG pathway ray05205
Class: Human Diseases > Cancer: overview
